# BnaA05g05000D targets

Organism: Brassica napus
Source: PlantRegMap
Method: promoter motif matches that lie in conserved elements or pass the FunTFBS conservation filter

Targets with a functional binding site (FunTFBS) (82):
BnaC08g38110D, BnaC05g09100D, BnaA09g02470D, BnaAnng31880D, BnaA08g28290D, BnaAnng16550D, BnaA07g16870D, BnaA07g17280D, BnaAnng17960D, BnaA10g08040D, BnaC09g52840D, BnaC05g20420D, BnaAnng24840D, BnaC05g14490D, BnaCnng38710D, BnaA02g22510D, BnaC05g38830D, BnaAnng25220D, BnaC03g42070D, BNAA05G19640D, BnaA03g26470D, BnaC08g44490D, BnaA09g53920D, BnaA01g30070D, BnaA02g29620D,
BnaA02g29630D, BnaA02g05390D, BnaC04g31750D, BnaA09g36710D, BnaA06g27370D, BnaC04g49490D, BnaA04g25590D, BnaC04g46210D, BnaAnng07530D, BnaC07g08450D, BnaC06g37070D, BnaA10g14290D, BnaA04g09530D, BnaC09g00440D, BnaA01g17900D, BnaCnng68520D, BNAA09G50160D, BnaA08g14070D, BnaA03g08300D, BnaA05g03000D, BnaA10g13240D, BnaC01g32060D, BNAC08G01300D, BnaC02g03110D, BnaA10g14960D,
BnaC05g40310D, BnaC09g23370D, BnaA05g13920D, BnaC05g45170D, BnaA09g43450D, BnaA03g26480D, BnaC02g02420D, BnaC07g48930D, BnaA01g25000D, BnaC06g14460D, BnaA05g16510D, BnaC03g14250D, BnaC03g67560D, BnaCnng49340D, BnaA01g04390D, BnaC04g44590D, BnaA06g07630D, BnaC01g31920D, BnaCnng49790D, BnaA05g17810D, BnaC08g11670D, BnaCnng05150D, BnaA05g23180D, BnaCnng07450D, BnaA03g30410D,
BnaA06g32660D, BnaC03g28810D, BnaC01g36950D, BnaC08g02350D, BnaA01g27770D, BnaA09g30760D, BNAC08G32700D
